MapMan bin: Protein modification > S-glutathionylation > glutaredoxin
Species: Oryza sativa Kitaake
Database: MapMan bin assignment (PLAZA 5.0)
Identifier: 18.8.1
Parent bin: Protein modification > S-glutathionylation

Genes assigned to this bin (21):
OsKitaake01g067800 OsKitaake01g099600 OsKitaake01g168700 OsKitaake01g273200 OsKitaake01g462900 OsKitaake02g184400 OsKitaake02g249200 OsKitaake02g267300 OsKitaake04g109200 OsKitaake04g192100 OsKitaake05g037400 OsKitaake05g065700 OsKitaake05g263500 OsKitaake06g240000 OsKitaake07g034700 OsKitaake08g254300 OsKitaake11g219550 OsKitaake11g219600 OsKitaake11g219800 OsKitaake12g164200 OsKitaake12g164300
